Organism: Asparagus officinalis
Source: MapMan bin assignment (PLAZA 5.0)

Dehydrogenase (3):
evm.TU.AsparagusV1_02.967.V1.1, evm.TU.AsparagusV1_03.2512.V1.1, evm.TU.AsparagusV1_07.1122.V1.1

6-phosphogluconolactonase (3):
evm.TU.AsparagusV1_04.3387.V1.1, evm.TU.AsparagusV1_08.2106.V1.1, evm.TU.AsparagusV1_08.35.V1.1

6-phosphogluconate dehydrogenase (2):
evm.TU.AsparagusV1_02.1043.V1.1, evm.TU.AsparagusV1_04.987.V1.1

MapMan bin: Carbohydrate metabolism > oxidative pentose phosphate pathway > oxidative phase
Identifier: 3.9.1
Parent bin: Carbohydrate metabolism > oxidative pentose phosphate pathway
Child terms with annotated genes: Carbohydrate metabolism > oxidative pentose phosphate pathway > oxidative phase > glucose-6-phosphate dehydrogenase (3); Carbohydrate metabolism > oxidative pentose phosphate pathway > oxidative phase > 6-phosphogluconolactonase (3); Carbohydrate metabolism > oxidative pentose phosphate pathway > oxidative phase > 6-phosphogluconate dehydrogenase (2)
